NAD(+) biosynthesis in Martinezella multihospitum

Class: Cofactor biosynthesis. Proteins placed by automatic annotation (unreviewed entries).

Sub-pathway: iminoaspartate from L-aspartate (oxidase route)
Step 1 of 1: L-aspartate oxidase (EC 1.4.3.16). Genes: GA0061103_1321 (A0A1C3U0Z6)
  L-aspartate + O2 = iminosuccinate + H2O2 [RHEA:25876]

Sub-pathway: nicotinate D-ribonucleotide from nicotinate
Step 1 of 1: nicotinate phosphoribosyltransferase (EC 6.3.4.21). Genes: pncB (GA0061103_5236, A0A1C3WDY2)
  5-phospho-alpha-D-ribose 1-diphosphate + nicotinate + ATP + H2O = nicotinate beta-D-ribonucleotide + ADP + phosphate + diphosphate [RHEA:36163]

Sub-pathway: quinolinate from L-kynurenine
Step 2 of 3: kynureninase (EC 3.7.1.3). Genes: kynU (GA0061103_1575, A0A1C3U621)
  3-hydroxy-L-kynurenine + H2O = 3-hydroxyanthranilate + L-alanine + H(+) [RHEA:25143]
  L-kynurenine + H2O = anthranilate + L-alanine + H(+) [RHEA:16813]

Sub-pathway: quinolinate from iminoaspartate
Step 1 of 1: quinolinate synthase (EC 2.5.1.72). Genes: nadA (GA0061103_1322, A0A1C3U190)
  iminosuccinate + dihydroxyacetone phosphate = quinolinate + phosphate + 2 H2O + H(+) [RHEA:25888]

Sub-pathway: nicotinate D-ribonucleotide from quinolinate
Step 1 of 1: nicotinate-nucleotide diphosphorylase (carboxylating) (EC 2.4.2.19). Genes: GA0061103_1320 (A0A1C3U104)
  nicotinate beta-D-ribonucleotide + CO2 + diphosphate = quinolinate + 5-phospho-alpha-D-ribose 1-diphosphate + 2 H(+) [RHEA:12733]

Sub-pathway: deamido-NAD(+) from nicotinate D-ribonucleotide
Step 1 of 1: nicotinate-nucleotide adenylyltransferase (EC 2.7.7.18). Genes: nadD (GA0061103_0226, A0A1C3X6D1)
  nicotinate beta-D-ribonucleotide + ATP + H(+) = deamido-NAD(+) + diphosphate [RHEA:22860]

Sub-pathway: NAD(+) from deamido-NAD(+) (L-Gln route)
Step 1 of 1: NAD(+) synthase (glutamine-hydrolyzing) (EC 6.3.5.1). Genes: nadE (GA0061103_6276, A0A1C3WTU6)
  deamido-NAD(+) + L-glutamine + ATP + H2O = L-glutamate + AMP + diphosphate + NAD(+) + H(+) [RHEA:24384]
